# Chromatin organisation > post-translational histone modification > histone phosphorylation

Organism: Arabidopsis thaliana
Source: MapMan bin assignment (MapMan store resource 532)

Chromatin organisation > post-translational histone modification > histone phosphorylation > protein kinase (AURORA) (3):
- AUR1 (ataurora1)
- AUR2 (ataurora2)
- AUR3 (ataurora3)

Chromatin organisation > post-translational histone modification > histone phosphorylation > protein kinase (MLK) (5):
- AT2G25760 (Protein kinase family protein)
- AT3G03930 (kinase-like protein)
- AT3G03940 (Protein kinase family protein)
- AT3G13670 (Protein kinase family protein)
- AT5G18190 (Protein kinase family protein)

Chromatin organisation > post-translational histone modification > histone phosphorylation > protein kinase (Haspin) (1):
- Haspin (Protein kinase superfamily protein)

Identifier: 12.3.3
Parent bin: Chromatin organisation > post-translational histone modification
Child terms with annotated genes: Chromatin organisation > post-translational histone modification > histone phosphorylation > protein kinase (AURORA) (3); Chromatin organisation > post-translational histone modification > histone phosphorylation > protein kinase (MLK) (5); Chromatin organisation > post-translational histone modification > histone phosphorylation > protein kinase (Haspin) (1)
